Organism: Allofranklinella schreckenbergeri. Proteins placed by automatic annotation (unreviewed entries).

Sub-pathway: D-ribose 5-phosphate from D-ribulose 5-phosphate (non-oxidative stage)
Step 1 of 1: ribose-5-phosphate isomerase (EC 5.3.1.6). Genes: rpiA (EBQ25_00865, A0A3M6QIH7)
  aldehydo-D-ribose 5-phosphate = D-ribulose 5-phosphate [RHEA:14657]

Sub-pathway: D-glyceraldehyde 3-phosphate and beta-D-fructose 6-phosphate from D-ribose 5-phosphate and D-xylulose 5-phosphate (non-oxidative stage)
Step 2 of 3: transaldolase (EC 2.2.1.2). Genes: tal (EBQ25_06710, A0A3M6QAU1)
  D-sedoheptulose 7-phosphate + D-glyceraldehyde 3-phosphate = D-erythrose 4-phosphate + beta-D-fructose 6-phosphate [RHEA:17053]

Pathway: pentose phosphate pathway (carbohydrate degradation) in Allofranklinella schreckenbergeri.
